PD-L1 expression and PD-1 checkpoint pathway in cancer - Perognathus longimembris pacificus (Pacific pocket mouse)
KEGG pathway plop05235
Organism: Perognathus longimembris pacificus (Pacific pocket mouse) (Eukaryotes > Animals > Mammals > Rodents)
Derived from the reference map by orthology, which does not show that the pathway is active here.
Class: Human Diseases > Cancer: overview

Programmed cell death 1 (PD1) and its ligand (PDL1) are key regulatory physiological immune checkpoints that maintain self-tolerance in the organism by regulating the degree of activation of T and B  cells amongst other immune cell types. In solid tumors, the PD-1/PD-L1 inhibitory pathway can be (mis-)used to silence the immune system by increasing the expression of PD-L1 on the tumor cell surface. Up-regulation of PD-L1 is caused by activation of pro-survival pathways MAPK and PI3K/Akt as well as transcriptional factors HIF-1, STAT3 and NF-kappa B. The MAPK and PI3K signalling pathways are activated by gene mutations and growth factors. PD-L1 on tumor cells may then engage the PD-1 receptors resulting in suppression of T-cell mediated immune response. Therapeutic antibodies blocking the PD-1/PD-L1 pathway by targeting PD-L1 or PD-1 are highly effective in rescuing T cell anti-tumor effector functions.

Interactions and regulation (reference wiring, genes placed by orthology):
* Key: -> activation, -| inhibition, => induced expression, =| repressed expression, --- binding, -+- dissociation, ..> indirect effect, -/- lost interaction, ... state change.
* Hif1a => Cd274
* Egf -> Egfr
* Egfr -> Hras/Kras/Nras; Pik3cb group (Pik3cb, Pik3ca, Pik3cd, Pik3r2, Pik3r3, Pik3r1)
* Pik3cb group -> Phosphatidylinositol-3,4,5-trisphosphate
* Phosphatidylinositol-3,4,5-trisphosphate -> Akt2 group (Akt2, Akt3, Akt1, 125363440 [AKT])
* Akt2 group -> Chuk/Ikbkb/Ikbkg (phosphorylation)
* Akt2 group -> Mtor (indirect effect)
* Mtor -> Rps6kb2/Rps6kb1 (phosphorylation)
* Chuk/Ikbkb/Ikbkg phosphorylates Nfkbib/Nfkbia/Nfkbie
* Nfkbib/Nfkbia/Nfkbie -+- Nfkb1/Rela
* Nfkb1/Rela => Cd274
* Hras/Kras/Nras -> Raf1
* Raf1 -> Map2k1/Map2k2 (phosphorylation)
* Map2k1/Map2k2 -> Mapk3/Mapk1 (phosphorylation)
* Mapk3/Mapk1 -> Fos/Jun
* Fos/Jun => Cd274
* Eml4/Alk -> Hras/Kras/Nras; Pik3cb group
* Pten -/- Phosphatidylinositol-3,4,5-trisphosphate
* Ifng -> Ifngr1/Ifngr2
* Ifngr1/Ifngr2 -> Hras/Kras/Nras; Pik3cb group; Jak1/Jak2
* Jak1/Jak2 -> Stat1/Stat3 (phosphorylation)
* Stat1/Stat3 => Cd274
* Tlr2/Tlr4/125342384 [TLR9] -> the complex of Myd88/125345116 [MYD88] + Tirap; the complex of Ticam1 + Ticam2
* the complex of Myd88/125345116 [MYD88] + Tirap -> Traf6 (indirect effect)
* Traf6 -> Map2k1/Map2k2 (indirect effect)
* Mapk3/Mapk1 -> Nfatc1/Nfatc2/Nfatc3
* Nfatc1/Nfatc2/Nfatc3 => Cd274
* the complex of Ticam1 + Ticam2 -> Chuk/Ikbkb/Ikbkg (indirect effect)
* Nfkb1/Rela -+- Nfkbib/Nfkbia/Nfkbie
* Cd274 -> Pdcd1
* Pdcd1 --- Ptpn11
* Ptpn11 => Batf3/Batf2/Batf (indirect effect)
* Ptpn11 -| Csnk2a1/Csnk2a2/Csnk2b (indirect effect)
* Ptpn11 -| Prkcq
* Ptpn11 -| Pik3cb group; 125356042 [ZAP70]; Mapk3/Mapk1 (dephosphorylation)
* Csnk2a1/Csnk2a2/Csnk2b -| Pten
* Pten -| Phosphatidylinositol-3,4,5-trisphosphate (dephosphorylation)
* 125356042 [ZAP70] -> Lat (phosphorylation)
* Lat --- Plcg1
* Plcg1 -> D-myo-Inositol 1,4,5-trisphosphate; Diacylglycerol
* Diacylglycerol -> Rasgrp1
* Rasgrp1 -> Hras/Kras/Nras
* Mapk3/Mapk1 -> Fos/Jun (phosphorylation)
* Akt2 group -> Jun
* Jun -> Fos/Jun
* Prkcq -> Nfkb1/Rela
* Lck -> 125356042 [ZAP70] (phosphorylation)
* Cd247 -> Pik3cb group (indirect effect)
* Cd247 -> Map3k3
* Map3k3 -> Map2k3; Map2k6 (phosphorylation)
* Map2k6 -> Mapk13 group (Mapk13, Mapk14, Mapk11, Mapk12) (phosphorylation)
* Map2k3 -> Mapk13 group (phosphorylation)
* Calcium cation -> Ppp3cc group (Ppp3cc, Ppp3ca, Ppp3cb, Ppp3r2, Ppp3r1); Rasgrp1
* Ppp3cc group -> Nfatc2/Nfatc1/Nfatc3 (dephosphorylation)
* Cd28 -> Pik3cb group; Prkcq

Genes:
* Pik3cb (125342393): phosphatidylinositol 4,5-bisphosphate 3-kinase catalytic subunit beta isoform [K00922; EC 2.7.1.153]
* Pik3ca (125351954): phosphatidylinositol 4,5-bisphosphate 3-kinase catalytic subunit alpha isoform [K00922; EC 2.7.1.153]
* Pik3cd (125354550): LOW QUALITY PROTEIN: phosphatidylinositol 4,5-bisphosphate 3-kinase catalytic subunit delta isoform [K00922; EC 2.7.1.153]
* Pten (125343908): phosphatidylinositol 3,4,5-trisphosphate 3-phosphatase and dual-specificity protein phosphatase PTEN [K01110; EC 3.1.3.16, 3.1.3.48, 3.1.3.67]
* Plcg1 (125353663): 1-phosphatidylinositol 4,5-bisphosphate phosphodiesterase gamma-1 isoform X1 [K01116; EC 3.1.4.11]
* Nfkb1 (125341680): nuclear factor NF-kappa-B p105 subunit isoform X1 [K02580]
* Nfkbib (125338829): NF-kappa-B inhibitor beta [K02581]
* Pik3r2 (125348916): phosphatidylinositol 3-kinase regulatory subunit beta [K02649]
* Pik3r3 (125355095): phosphatidylinositol 3-kinase regulatory subunit gamma [K02649]
* Pik3r1 (125367817): phosphatidylinositol 3-kinase regulatory subunit alpha isoform X1 [K02649]
* Hras (125362333): GTPase HRas isoform X1 [K02833]
* Csnk2a1 (125353343): casein kinase II subunit alpha [K03097; EC 2.7.11.1]
* Csnk2a2 (125358386): casein kinase II subunit alpha' [K03097; EC 2.7.11.1]
* Csnk2b (125352809): casein kinase II subunit beta [K03115]
* Traf6 (125361532): TNF receptor-associated factor 6 [K03175; EC 2.3.2.27]
* Ppp3cc (125339659): serine/threonine-protein phosphatase 2B catalytic subunit gamma isoform isoform X1 [K04348; EC 3.1.3.16]
* Ppp3ca (125341424): serine/threonine-protein phosphatase 2B catalytic subunit alpha isoform isoform X1 [K04348; EC 3.1.3.16]
* Ppp3cb (125346456): serine/threonine-protein phosphatase 2B catalytic subunit beta isoform isoform X1 [K04348; EC 3.1.3.16]
* Rasgrp1 (125340786): LOW QUALITY PROTEIN: RAS guanyl-releasing protein 1 [K04350]
* Egf (125341585): pro-epidermal growth factor isoform X1 [K04357]
* Egfr (125346757): epidermal growth factor receptor isoform X1 [K04361; EC 2.7.10.1]
* Raf1 (125358819): RAF proto-oncogene serine/threonine-protein kinase isoform X1 [K04366; EC 2.7.11.1]
* Map2k1 (125340362): dual specificity mitogen-activated protein kinase kinase 1 [K04368; EC 2.7.12.2]
* Map2k2 (125348606): dual specificity mitogen-activated protein kinase kinase 2 [K04369; EC 2.7.12.2]
* Mapk3 (125340801): mitogen-activated protein kinase 3 [K04371; EC 2.7.11.24]
* Mapk1 (125349325): mitogen-activated protein kinase 1 [K04371; EC 2.7.11.24]
* Fos (125363230): protein c-Fos [K04379]
* Map3k3 (125365123): mitogen-activated protein kinase kinase kinase 3 isoform X1 [K04421; EC 2.7.11.25]
* Map2k3 (125366093): dual specificity mitogen-activated protein kinase kinase 3 [K04432; EC 2.7.12.2]
* Map2k6 (125365364): dual specificity mitogen-activated protein kinase kinase 6 isoform X1 [K04433; EC 2.7.12.2]
* Mapk13 (125352181): mitogen-activated protein kinase 13 [K04441; EC 2.7.11.24]
* Mapk14 (125352654): mitogen-activated protein kinase 14 isoform X1 [K04441; EC 2.7.11.24]
* Mapk11 (125356681): LOW QUALITY PROTEIN: mitogen-activated protein kinase 11 [K04441; EC 2.7.11.24]
* Mapk12 (125357039): mitogen-activated protein kinase 12 isoform X1 [K04441; EC 2.7.11.24]
* Nfatc1 (125363835): nuclear factor of activated T-cells, cytoplasmic 1 isoform X1 [K04446]
* Jak2 (125339535): tyrosine-protein kinase JAK2 [K04447; EC 2.7.10.2]
* Jun (125355221): transcription factor Jun [K04448]
* Akt2 (125338979): RAC-beta serine/threonine-protein kinase [K04456; EC 2.7.11.1]
* Akt3 (125359645): RAC-gamma serine/threonine-protein kinase isoform X1 [K04456; EC 2.7.11.1]
* 125363440: RAC serine/threonine-protein kinase [K04456; EC 2.7.11.1]
* Akt1 (125363452): RAC-alpha serine/threonine-protein kinase [K04456; EC 2.7.11.1]
* Chuk (125346167): inhibitor of nuclear factor kappa-B kinase subunit alpha isoform X1 [K04467; EC 2.7.11.10]
* Ifng (125347731): interferon gamma [K04687]
* Rps6kb2 (125361319): ribosomal protein S6 kinase beta-2 isoform X1 [K04688; EC 2.7.11.1]
* Rps6kb1 (125366566): ribosomal protein S6 kinase beta-1 isoform X1 [K04688; EC 2.7.11.1]
* Stat3 (125366353): signal transducer and activator of transcription 3 isoform X1 [K04692]
* Myd88 (125342411): myeloid differentiation primary response protein MyD88 [K04729]
* 125345116: myeloid differentiation primary response protein MyD88 [K04729]
* Nfkbia (125363243): NF-kappa-B inhibitor alpha [K04734]
* Rela (125361933): transcription factor p65 isoform X1 [K04735]
* Alk (125356598): anaplastic lymphoma kinase [K05119; EC 2.7.10.1]
* Ifngr1 (125357332): interferon gamma receptor 1 [K05132]
* Ifngr2 (125351499): interferon gamma receptor 2 [K05133]
* Tirap (125349499): toll-interleukin 1 receptor (TIR) domain-containing adaptor protein [K05403]
* Ticam2 (125342131): TRIF-related adaptor molecule [K05409]
* Ticam1 (125347643): toll-like receptor adapter molecule 1 [K05842]
* Lck (125354858): tyrosine-protein kinase Lck [K05856; EC 2.7.10.2]
* Nfkbie (125352535): NF-kappa-B inhibitor epsilon [K05872]
* Ppp3r2 (125346113): calcineurin subunit B type 2 [K06268]
* Ppp3r1 (125356276): calcineurin subunit B type 1 [K06268]
* 125349618: T-cell surface glycoprotein CD3 delta chain [K06450]
* 125347803: T-cell surface glycoprotein CD3 epsilon chain [K06451]
* 125347804: T-cell surface glycoprotein CD3 gamma chain [K06452]
* Cd247 (125359714): T-cell surface glycoprotein CD3 zeta chain isoform X1 [K06453]
* Cd28 (125350374): T-cell-specific surface glycoprotein CD28 [K06470]
* Pdcd1 (125349876): programmed cell death protein 1 [K06744]
* Cd274 (125355588): programmed cell death 1 ligand 1 [K06745]
* Mtor (125354571): serine/threonine-protein kinase mTOR [K07203; EC 2.7.11.1]
* Ikbkb (125339226): inhibitor of nuclear factor kappa-B kinase subunit beta [K07209; EC 2.7.11.10]
* Ikbkg (125343265): NF-kappa-B essential modulator isoform X1 [K07210]
* Ptpn11 (125349100): tyrosine-protein phosphatase non-receptor type 11 isoform X1 [K07293; EC 3.1.3.48]
* 125356042: tyrosine-protein kinase ZAP-70 [K07360; EC 2.7.10.2]
* Lat (125340491): linker for activation of T cells family member 1 [K07362]
* Kras (125342925): GTPase KRas isoform X1 [K07827]
* Nras (125355453): GTPase NRas [K07828]
* Hif1a (125362893): hypoxia-inducible factor 1-alpha isoform X1 [K08268]
* Batf3 (125359276): basic leucine zipper transcriptional factor ATF-like 3 [K09034]
* Batf2 (125362621): basic leucine zipper transcriptional factor ATF-like 2 [K09034]
* Batf (125363234): basic leucine zipper transcriptional factor ATF-like [K09034]
* Tlr2 (125341577): toll-like receptor 2 [K10159]
* Tlr4 (125347394): toll-like receptor 4 [K10160]
* 125342384: toll-like receptor 9 isoform X1 [K10161]
* Jak1 (125355256): tyrosine-protein kinase JAK1 [K11217; EC 2.7.10.2]
* Stat1 (125350458): signal transducer and activator of transcription 1-alpha/beta [K11220]
* Eml4 (125356514): echinoderm microtubule-associated protein-like 4 isoform X1 [K15420]
* Nfatc2 (125353892): LOW QUALITY PROTEIN: nuclear factor of activated T-cells, cytoplasmic 2 [K17332]
* Nfatc3 (125358263): nuclear factor of activated T-cells, cytoplasmic 3 isoform X1 [K17333]
* Prkcq (125366804): novel protein kinase C theta type [K18052; EC 2.7.11.13]
